Arginine biosynthesis in Gloeomargarita lithophora Alchichica-D10

Genome GCF_001870225.1 (Cyanobacteriota); 10 of 12 orthologous groups present.

- ArgA, N-acetylglutamate synthase (COG1246; EC 2.3.1.1): GlitD10_RS00995 (WP_071453233.1, 156 aa)
  L-glutamate + acetyl-CoA = N-acetyl-L-glutamate + CoA + H(+)
- ArgJ, Glutamate N-acetyltransferase (ornithine transacetylase) (COG1364; EC 2.3.1.1;EC 2.3.1.35): GlitD10_RS11655 (WP_071455067.1, 402 aa)
  L-glutamate + acetyl-CoA = N-acetyl-L-glutamate + CoA + H(+); N(2)-acetyl-L-ornithine + L-glutamate = N-acetyl-L-glutamate + L-ornithine
- ArgB, N-acetylglutamate kinase (COG0548; EC 2.7.2.8): GlitD10_RS05940 (WP_071454081.1, 289 aa)
  N-acetyl-L-glutamate + ATP = N-acetyl-L-glutamyl 5-phosphate + ADP
- ArgC, N-acetyl-gamma-glutamylphosphate reductase (COG0002; EC 1.2.1.38): GlitD10_RS09280 (WP_230402813.1, 349 aa)
  N-acetyl-L-glutamate 5-semialdehyde + phosphate + NADP(+) = N-acetyl-L-glutamyl 5-phosphate + NADPH + H(+)
- ArgD, Acetylornithine aminotransferase (COG4992; EC 2.6.1.11;EC 2.6.1.17): GlitD10_RS12970 (WP_071455295.1, 401 aa)
  N(2)-acetyl-L-ornithine + 2-oxoglutarate = N-acetyl-L-glutamate 5-semialdehyde + L-glutamate; N-succinyl-(2S,6S)-2,6-diaminopimelate + 2-oxoglutarate = (S)-2-succinylamino-6-oxoheptanedioate + L-glutamate
- CarA, Carbamoylphosphate synthase small subunit (COG0505; EC 6.3.5.5): GlitD10_RS00550 (WP_071453157.1, 382 aa)
  hydrogencarbonate + L-glutamine + 2 ATP + H2O = carbamoyl phosphate + L-glutamate + 2 ADP + phosphate + 2 H(+)
- CarB, Carbamoylphosphate synthase large subunit (COG0458; EC 6.3.5.5): GlitD10_RS14590 (WP_071455574.1, 1082 aa)
  hydrogencarbonate + L-glutamine + 2 ATP + H2O = carbamoyl phosphate + L-glutamate + 2 ADP + phosphate + 2 H(+)
- ArgF, Ornithine carbamoyltransferase (COG0078; EC 2.1.3.3): GlitD10_RS04420 (WP_071453822.1, 307 aa)
  carbamoyl phosphate + L-ornithine = L-citrulline + phosphate + H(+)
- ArgG, Argininosuccinate synthase (COG0137; EC 6.3.4.5): GlitD10_RS04340 (WP_071453810.1, 418 aa)
  L-citrulline + L-aspartate + ATP = 2-(N(omega)-L-arginino)succinate + AMP + diphosphate + H(+)
- ArgH, Argininosuccinate lyase (COG0165; EC 4.3.2.1): GlitD10_RS12490 (WP_071455216.1, 456 aa)
  2-(N(omega)-L-arginino)succinate = fumarate + L-arginine
Not found in this genome: ArgD (COG0160), ArgE (COG0624)
